# protein > synthesis > ribosomal protein > eukaryotic > 60S subunit > L23A

Organism: Physcomitrium patens
Source: MapMan bin assignment (MapMan 3, cosmoss V1.6)

Genes assigned to this bin (5):
Pp1s146_96V6.1 Pp1s459_11V6.1 Pp1s46_72V6.1 Pp1s47_274V6.1 Pp1s47_274V6.2

Identifier: 29.2.1.2.2.523
Parent bin: protein > synthesis > ribosomal protein > eukaryotic > 60S subunit
